EMBL GEMs Chitinophaga arvensicola DSM 3695: Exchange and demand reactions
Organism: Chitinophaga arvensicola DSM 3695
150 reactions.

Boundary reactions, extracellular space, both ways: D-Glucose; H2O; H+; 2-Phosphoglycolate; 3,4-Dihydroxybenzoate; L-Leucine; 3 Hydroxyphenylacetic acid; 4-Hydroxybenzaldehyde; 4-Hydroxy-benzyl alcohol; Chloride; 5-Dehydro-D-gluconate; 5-Methylthio-D-ribose; L-Arabinose; L Arabinitol; Acetaldehyde; Acetate; N-Acetylneuraminate; Phosphate; Adenosine; Ammonium; Adenine; 2-Oxoglutarate; L-Malate; L-Asparagine; L-Glutamine; L-Arginine; Cys-Gly; D Arabinose; Fe3+; L-Lysine; Ornithine; L-Aspartate; L-Phenylalanine; Arsenite; Arsenate; Potassium; L-Proline; Cellobiose; Methanol; Butyrate (n-C4:0); Benzoate; Calcium; Cellulose (n=4 repeating units); Choline sulfate; Citrate; Magnesium; Mn2+; Co2+; Zinc; Succinate; Formate; Oxalate; CO2; Cu2+; Cu+; O2; L-Glutamate; Cytidine; Diacetyl; Deoxyadenosine; Deoxycytidine; Dimethyl sulfide; Dimethyl sulfoxide; Deoxyuridine; Celluose (n=500 repeating units, beta-1,4 glc); Phosphoethanolamine KDO(2)-lipid (A); D-Galacturonate; Ethanolamine; Ethanol; H2; Fe2+; Enterochelin; D-Fructose; L-Fucose; Fumarate; D-Glucose 1-phosphate; Alpha-D-Galactose 1-phosphate; D-Galactose; Reduced glutathione; D-Gluconate; D Gluconate; D-Glucuronate; Beta-1,3/1,4-glucan (Barley, n=1500, Glc beta1->3,4 Glc); Beta-1,3/1,4-glucan (Barley, n=6, Glc beta1->3,4 Glc); Beta-1,3/1,4-glucan (Barley, n=4, Glc beta1->3,4 Glc); D-Glyceraldehyde; Glycine betaine; Glycerol; 4-Amino-4-deoxy-L-arabinose modified core oligosaccharide lipid A (G. metallireducens, variant 2); Guanine; Hydrogen sulfide; Protoheme; L-Histidine; 4-Hydroxyphenylacetate; Hypoxanthine; Taurine; L-Idonate; L-Isoleucine; Myo-Inositol; KDO(2)-lipid IV(A); Alpha L Arabinan; Lactose; L-alanine-D-glutamate; Laminaribiose; Laminarin (n=30 repeat units, beta -1,3 glc); L-Lyxose; Maltohexaose; Mannotetraose; Melibiose; Undecaprenyl diphosphate; NMN; Nitrite; Nitrate; Uridine; Oxaloacetate; Undecaprenyl diphosphate galactose-rhamnose-mannose-abequose-acetyl; Orotate; Phenylacetic acid; (R)-Pantothenate; Propionate (n-C3:0); 1-Propanol; Putrescine; Pyridoxine; Pyruvate; Sulfate; Urate; L-Tryptophan; L-Tyrosine; L-Valine; Raffinose; Spermidine; Urea; L-Rhamnose; Salmochelin-S4; D-Sorbitol; Shikimate; Sulfite; Sulfur; Thymidine; Toluene; Thiosulfate; Undecaprenyl phosphate; Xylan (4 backbone units, 1 glcur side chain); Xylotriose; D-Xylose; Xylobiose.
Boundary reactions, cytosol, leaves the system: P-Cresol; 5'-deoxyribose; Lipoate (protein bound); Siroheme.